Phytohormone action > auxin > perception and signal transduction > substrate adaptor of SCF ubiquitin ligase (TIR1/AFB)
Erigeron canadensis, MapMan bin assignment (PLAZA 5.0)

Identifier: 11.2.2.1
Parent bin: Phytohormone action > auxin > perception and signal transduction

Genes assigned to this bin (9):
ECA233G1279, ECA234G3530, ECA236G1781, ECA246G3841, ECA247G0953, ECA247G2477, ECA247G3131, ECA248G0721, ECA248G2962
